LPS core biosynthesis in Dethiosulfatarculus sandiegensis

Class: Bacterial outer membrane biogenesis. Proteins placed by automatic annotation (unreviewed entries).

Member: lipid IVA 3-deoxy-D-manno-octulosonic acid transferase (EC 2.4.99.12). Genes: X474_16535 (A0A0D2GDA0), X474_02360 (A0A0D2JJ37)
  lipid IVA (E. coli) + CMP-3-deoxy-beta-D-manno-octulosonate = alpha-Kdo-(2->6)-lipid IVA (E. coli) + CMP + H(+) [RHEA:28066]
